Organism: Capsicum annuum
Source: MapMan bin assignment (PLAZA 5.0)

Genes assigned to this bin (1):
- CAN.G1352.19

MapMan bin: Chromatin organisation > post-translational histone modification > histone lysine methylation > class-I histone methyltransferase activities > PRC2 histone methylation complex > VRN/FIS/EMF core subcomplexes > component MSI1
Identifier: 12.3.3.2.1.1.1
Parent bin: Chromatin organisation > post-translational histone modification > histone lysine methylation > class-I histone methyltransferase activities > PRC2 histone methylation complex > VRN/FIS/EMF core subcomplexes
